Pathway: Ascorbate and aldarate metabolism - Peredibacter starrii
KEGG pathway psti00053
Organism: Peredibacter starrii (Prokaryotes > Bacteria > Bdellovibrionota > Peredibacter)
Genes are placed on KEGG's reference pathway by orthology. The organism may not use every step.
Class: Metabolism > Carbohydrate metabolism

## UDP-GlcA/GalA biosynthesis, UDP-Glc => UDP-GlcA => UDP-GalA (module M00999, complete in this genome)
(1) UDP-glucose => UDP-glucuronate. UDP-glucose + H2O + 2 NAD+ <=> UDP-glucuronate + 2 NADH + 2 H+ (R00286, EC 1.1.1.22). Catalysed by UDPglucose 6-dehydrogenase: SOO65_03760.
(2) UDP-glucuronate <=> UDP-D-galacturonate (R01385, EC 5.1.3.6). Catalysed by UDP-glucuronate 4-epimerase: SOO65_03500.

## Further reactions
* D-Glucuronolactone <=> D-Glucarate. D-Glucuronolactone + NAD+ + 2 H2O <=> D-Glucarate + NADH + H+ (R02957, EC 1.2.1.3). Catalysed by aldehyde dehydrogenase (NAD+): SOO65_04665.
* 2,5-Dioxopentanoate <=> 2-Oxoglutarate. 2,5-Dioxopentanoate + NADP+ + H2O <=> 2-Oxoglutarate + NADPH + H+ (R00264, EC 1.2.1.3). Catalysed by aldehyde dehydrogenase (NAD+): SOO65_04665.

## Modules complete in this genome
* UDP-GlcA/GalA biosynthesis, UDP-Glc => UDP-GlcA => UDP-GalA (M00999)
